# Folate biosynthesis - Corynebacterium kefirresidentii
KEGG pathway ckf00790
Organism: Corynebacterium kefirresidentii (Prokaryotes > Bacteria > Actinomycetota > Corynebacterium)
Derived from the reference map by orthology, which does not show that the pathway is active here.
Class: Metabolism > Metabolism of cofactors and vitamins

## Tetrahydrofolate biosynthesis, GTP => THF (module M00126, complete in this genome)
1. GTP => Formamidopyrimidine nucleoside triphosphate. GTP + H2O <=> Formamidopyrimidine nucleoside triphosphate (R00428, EC 3.5.4.16). Catalysed by GTP cyclohydrolase IA: folE (I6I12_02485).
2. Formamidopyrimidine nucleoside triphosphate => 2,5-Diaminopyrimidine nucleoside triphosphate. Formamidopyrimidine nucleoside triphosphate + H2O <=> 2,5-Diaminopyrimidine nucleoside triphosphate + Formate (R05046, EC 3.5.4.16). Catalysed by GTP cyclohydrolase IA: folE.
3. 2,5-Diaminopyrimidine nucleoside triphosphate <=> 2,5-Diamino-6-(5'-triphosphoryl-3',4'-trihydroxy-2'-oxopentyl)-amino-4-oxopyrimidine (R05048, EC 3.5.4.16). Catalysed by GTP cyclohydrolase IA: folE.
4. 2,5-Diamino-6-(5'-triphosphoryl-3',4'-trihydroxy-2'-oxopentyl)-amino-4-oxopyrimidine => 7,8-Dihydroneopterin 3'-triphosphate. 7,8-Dihydroneopterin 3'-triphosphate + H2O <=> 2,5-Diamino-6-(5'-triphosphoryl-3',4'-trihydroxy-2'-oxopentyl)-amino-4-oxopyrimidine (R04639, EC 3.5.4.16). Catalysed by GTP cyclohydrolase IA: folE.
5. 7,8-Dihydroneopterin 3'-triphosphate => Dihydroneopterin phosphate. Reaction R04638. No gene is listed for this step.
6. Dihydroneopterin phosphate => 7,8-Dihydroneopterin. Reaction R04621. No gene is listed for this step.
* Alternative to steps 5-6: 7,8-Dihydroneopterin 3'-triphosphate => 7,8-Dihydroneopterin. 7,8-Dihydroneopterin 3'-triphosphate + 3 H2O <=> 7,8-Dihydroneopterin + 3 Orthophosphate (R04620, EC 3.1.3.1). Catalysed by alkaline phosphatase D: I6I12_04305, I6I12_09935.
7. 7,8-Dihydroneopterin => 6-(Hydroxymethyl)-7,8-dihydropterin. 7,8-Dihydroneopterin <=> Glycolaldehyde + 6-(Hydroxymethyl)-7,8-dihydropterin (R03504, EC 4.1.2.25). Catalysed by 7,8-dihydroneopterin aldolase/epimerase/oxygenase: folB (I6I12_02495).
8. 6-(Hydroxymethyl)-7,8-dihydropterin => 6-Hydroxymethyl-7,8-dihydropterin diphosphate. ATP + 6-(Hydroxymethyl)-7,8-dihydropterin <=> AMP + 6-Hydroxymethyl-7,8-dihydropterin diphosphate (R03503, EC 2.7.6.3). Catalysed by 2-amino-4-hydroxy-6-hydroxymethyldihydropteridine diphosphokinase: folK (I6I12_02500).
9. From the product of step 7: 6-(Hydroxymethyl)-7,8-dihydropterin => Dihydropteroate. 6-(Hydroxymethyl)-7,8-dihydropterin + 4-Aminobenzoate <=> Dihydropteroate + H2O (R03066, EC 2.5.1.15). Catalysed by dihydropteroate synthase: folP (I6I12_02490), folP (I6I12_08210).
10. From the product of step 8: 6-Hydroxymethyl-7,8-dihydropterin diphosphate => Dihydropteroate. 6-Hydroxymethyl-7,8-dihydropterin diphosphate + 4-Aminobenzoate <=> Diphosphate + Dihydropteroate (R03067, EC 2.5.1.15). Catalysed by dihydropteroate synthase: folP.
11. Dihydropteroate => Dihydrofolate. ATP + Dihydropteroate + L-Glutamate <=> ADP + Orthophosphate + Dihydrofolate (R02237, EC 6.3.2.12, 6.3.2.17). Catalysed by dihydrofolate synthase / folylpolyglutamate synthase: I6I12_03590.
12. Dihydrofolate <=> Tetrahydrofolate. Tetrahydrofolate + NAD+ <=> Dihydrofolate + NADH + H+ (R00936, EC 1.5.1.3). Catalysed by dihydrofolate reductase: I6I12_09095. Alternatively: Tetrahydrofolate + NADP+ <=> Dihydrofolate + NADPH + H+ (R00939, EC 1.5.1.3). Catalysed by dihydrofolate reductase: I6I12_09095.

## Molybdenum cofactor biosynthesis, GTP => molybdenum cofactor (module M00880, partly present)
1. GTP => (8S)-3',8-Cyclo-7,8-dihydroguanosine 5'-triphosphate. GTP + S-Adenosyl-L-methionine + Reduced acceptor <=> (8S)-3',8-Cyclo-7,8-dihydroguanosine 5'-triphosphate + 5'-Deoxyadenosine + L-Methionine + Acceptor (R09394, EC 4.1.99.22). Catalysed by GTP 3',8-cyclase: moaA (I6I12_07830).
2. (8S)-3',8-Cyclo-7,8-dihydroguanosine 5'-triphosphate => Precursor Z. (8S)-3',8-Cyclo-7,8-dihydroguanosine 5'-triphosphate + H2O <=> Precursor Z + Diphosphate (R11372, EC 4.6.1.17). Catalysed by cyclic pyranopterin monophosphate synthase: moaC (I6I12_07840).
3. Precursor Z => Molybdopterin. Precursor Z + 2 Thiocarboxy-[sulfur-carrier protein] <=> Molybdopterin + 2 Sulfur-carrier protein (R09395, EC 2.8.1.12). Catalysed by molybdopterin synthase catalytic subunit: I6I12_00340.
4. Molybdopterin => Adenylated molybdopterin. Reaction R09726. No gene is listed for this step.
5. Adenylated molybdopterin => Molybdoenzyme molybdenum cofactor. Adenylated molybdopterin + Molybdate <=> Molybdoenzyme molybdenum cofactor + AMP + H2O (R09735, EC 2.10.1.1). Catalysed by molybdopterin molybdotransferase: I6I12_00330, I6I12_07835, I6I12_08920.

## Further reactions
* GTP => 2,5-Diamino-6-(5-phospho-D-ribosylamino)pyrimidin-4(3H)-one. GTP + 4 H2O <=> Formate + 2,5-Diamino-6-(5-phospho-D-ribosylamino)pyrimidin-4(3H)-one + 2 Orthophosphate (R00425, EC 3.5.4.25). Catalysed by 3,4-dihydroxy 2-butanone 4-phosphate synthase / GTP cyclohydrolase II: I6I12_06385.
* 7,8-Dihydroneopterin => 7,8-Dihydroxanthopterin. 7,8-Dihydroneopterin + Oxygen <=> 7,8-Dihydroxanthopterin + Formate + Glycolaldehyde (R11037, EC 1.13.11.81). Catalysed by 7,8-dihydroneopterin aldolase/epimerase/oxygenase: folB.
* 7,8-Dihydroneopterin <=> 7,8-Dihydromonapterin (R11073, EC 5.1.99.8). Catalysed by 7,8-dihydroneopterin aldolase/epimerase/oxygenase: folB.
* Dihydrofolate <=> Folate. Dihydrofolate + NAD+ <=> Folate + NADH + H+ (R02235, EC 1.5.1.3). Catalysed by dihydrofolate reductase: I6I12_09095.
* Folate => Tetrahydrofolate. Tetrahydrofolate + 2 NAD+ <=> Folate + 2 NADH + 2 H+ (R00937, EC 1.5.1.3). Catalysed by dihydrofolate reductase: I6I12_09095.
* Tetrahydrofolate <=> THF-L-glutamate. ATP + Tetrahydrofolate + L-Glutamate <=> ADP + Orthophosphate + THF-L-glutamate (R00942, EC 6.3.2.17). Catalysed by dihydrofolate synthase / folylpolyglutamate synthase: I6I12_03590.
* Folate => Tetrahydrofolate. Tetrahydrofolate + 2 NADP+ <=> Folate + 2 NADPH + 2 H+ (R00940, EC 1.5.1.3). Catalysed by dihydrofolate reductase: I6I12_09095.
* Dihydrofolate <=> Folate. Dihydrofolate + NADP+ <=> Folate + NADPH + H+ (R02236, EC 1.5.1.3). Catalysed by dihydrofolate reductase: I6I12_09095.
* 7,8-Dihydrobiopterin => Tetrahydrobiopterin. Tetrahydrobiopterin + NADP+ <=> 7,8-Dihydrobiopterin + NADPH + H+ (R11765, EC 1.5.1.3). Catalysed by dihydrofolate reductase: I6I12_09095.
* Molybdoenzyme molybdenum cofactor => Guanylyl molybdenum cofactor. Molybdoenzyme molybdenum cofactor + GTP <=> Guanylyl molybdenum cofactor + Diphosphate (R11581, EC 2.7.7.77). Catalysed by molybdenum cofactor guanylyltransferase: I6I12_07845.
* Chorismate => 4-Amino-4-deoxychorismate. Chorismate + L-Glutamine <=> 4-Amino-4-deoxychorismate + L-Glutamate (R01716, EC 2.6.1.85). Catalysed by para-aminobenzoate synthetase: I6I12_01405.
* 4-Amino-4-deoxychorismate => 4-Aminobenzoate. 4-Amino-4-deoxychorismate <=> 4-Aminobenzoate + Pyruvate (R05553, EC 4.1.3.38). Catalysed by 4-amino-4-deoxychorismate lyase: I6I12_02860.
* THF-polyglutamate <=> THF-polyglutamate. ATP + THF-polyglutamate(n) + L-Glutamate <=> ADP + Orthophosphate + THF-polyglutamate(n+1) (R04241, EC 6.3.2.17). Catalysed by dihydrofolate synthase / folylpolyglutamate synthase: I6I12_03590.

## Modules complete in this genome
* Tetrahydrofolate biosynthesis, GTP => THF (M00126)
